Polypeptide chain elongation in Cognatiluteimonas weifangensis

Class: Protein biosynthesis. Proteins placed by automatic annotation (unreviewed entries).

Other members. Genes: efp (D0Y53_06375, A0A372DMT2)
